Organism: Desulfobulbus oligotrophicus. Proteins placed by automatic annotation (unreviewed entries).

Member: tRNA-guanosine(34) preQ1 transglycosylase (EC 2.4.2.29). Genes: tgt (HP555_03925, A0A7T6AQ10)
  7-aminomethyl-7-carbaguanine + guanosine(34) in tRNA = 7-aminomethyl-7-carbaguanosine(34) in tRNA + guanine [RHEA:24104]
Member: S-adenosylmethionine:tRNA ribosyltransferase-isomerase (EC 2.4.99.17). Genes: queA (HP555_06715, A0A7T5VCY1)
  7-aminomethyl-7-carbaguanosine(34) in tRNA + S-adenosyl-L-methionine = epoxyqueuosine(34) in tRNA + adenine + L-methionine + 2 H(+) [RHEA:32155]
Member: epoxyqueuosine reductase (EC 1.17.99.6). Genes: queH (HP555_03680, A0A7T6APZ2)
  epoxyqueuosine(34) in tRNA + AH2 = queuosine(34) in tRNA + A + H2O [RHEA:32159]

Pathway: tRNA-queuosine biosynthesis (trna modification) in Desulfobulbus oligotrophicus.
